Organism: Solanum lycopersicum
Source: MapMan bin assignment (MapMan store resource 539)

Genes assigned to this bin (2):
- LOC101261134 (ketol-acid reductoisomerase, chloroplastic)
- LOC101257242 (ketol-acid reductoisomerase, chloroplastic-like)

MapMan bin: Amino acid metabolism > aspartate group amino acid biosynthesis > aspartate-derived amino acids > isoleucine > ketol-acid reductoisomerase
Identifier: 4.2.2.8.4
Parent bin: Amino acid metabolism > aspartate group amino acid biosynthesis > aspartate-derived amino acids > isoleucine
